Organism: Domibacillus iocasae. Proteins placed by automatic annotation (unreviewed entries).

Member: coproporphyrinogen III oxidase (coproporphyrin-forming) (EC 1.3.3.15). Genes: BA724_00755 (A0A1E7DU74)
  coproporphyrinogen III + 3 O2 = coproporphyrin III + 3 H2O2 [RHEA:43436]
Member: coproporphyrin ferrochelatase (EC 4.99.1.9). Genes: cpfC (BA724_12810, A0A1E7DLK9)
  Fe-coproporphyrin III + 2 H(+) = coproporphyrin III + Fe(2+) [RHEA:49572]

Pathway: protoheme biosynthesis (porphyrin-containing compound metabolism) in Domibacillus iocasae.
